Prephenate biosynthesis in Desulforhopalus singaporensis

Class: Metabolic intermediate biosynthesis. Proteins placed by automatic annotation (unreviewed entries).

Sub-pathway: prephenate from chorismate
Step 1 of 1: chorismate mutase (EC 5.4.99.5); prephenate dehydratase (EC 4.2.1.51). Genes: SAMN05660330_02009 (A0A1H0QLI9)
  chorismate = prephenate [RHEA:13897]
  prephenate + H(+) = 3-phenylpyruvate + CO2 + H2O [RHEA:21648]
